Glutathione biosynthesis in Marinobacterium marinum

Class: Sulfur metabolism. Proteins placed by automatic annotation (unreviewed entries).

Sub-pathway: glutathione from L-cysteine and L-glutamate
Step 1 of 2: glutamate--cysteine ligase (EC 6.3.2.2). Genes: gshA (H1S06_04680, A0A7W1WWS0)
  L-cysteine + L-glutamate + ATP = gamma-L-glutamyl-L-cysteine + ADP + phosphate + H(+) [RHEA:13285]
Step 2 of 2: glutathione synthase (EC 6.3.2.3). Genes: gshB (H1S06_06710, A0A7W1WXI3), gshB (H1S06_15030, A0A7W2AD16)
  gamma-L-glutamyl-L-cysteine + glycine + ATP = glutathione + ADP + phosphate + H(+) [RHEA:13557]
